Protein export - Borreliella garinii CIP 103362
KEGG pathway bgc03060
Organism: Borreliella garinii CIP 103362 (Prokaryotes > Bacteria > Spirochaetota > Borreliella)
The steps and any description are KEGG's general ones. This genome's genes are matched to them by orthology.
Class: Genetic Information Processing > Folding, sorting and degradation

Genes
- BLA33_01775: preprotein translocase subunit SecY [K03076]
- BLA33_02335: preprotein translocase subunit SecE [K03073]
- BLA33_04010: preprotein translocase subunit SecG [K03075]
- BLA33_00975: protein-export membrane protein SecD [K03072]
- BLA33_00970: protein-export membrane protein SecF [K03074]
- BLA33_00980: preprotein translocase subunit YajC [K03210]
- BLA33_02075: membrane protein insertase YidC [K03217]
- BLA33_03530: preprotein translocase subunit SecA [K03070; EC 7.4.2.8]
- BLA33_00765: signal recognition particle protein [K03106; EC 3.6.5.4]
- ffs (BLA33_01960): signal recognition particle sRNA small type [K01983]
- BLA33_03900: signal recognition particle-docking protein FtsY [K03110]
- BLA33_02980: signal peptidase I [K03100; EC 3.4.21.89]
- BLA33_04120: signal peptidase I [K03100; EC 3.4.21.89]
- BLA33_04125: signal peptidase I [K03100; EC 3.4.21.89]
- BLA33_01915: signal peptidase II [K03101; EC 3.4.23.36]
